Protein pupylation in Bifidobacterium scaligerum

Class: Protein modification. Proteins placed by automatic annotation (unreviewed entries).

Other members. Genes: pafA (CUU80_04300, A0A2M9HR16)
